A KEGG organism pathway
Organism: Photinus pyralis (common eastern firefly) (Eukaryotes > Animals > Insects > Coleoptera)
Derived from the reference map by orthology, which does not show that the pathway is active here.

[Reactions]
- cis-4-Hydroxy-D-proline => 1-Pyrroline-4-hydroxy-2-carboxylate. cis-4-Hydroxy-D-proline + Oxygen <=> 1-Pyrroline-4-hydroxy-2-carboxylate + Hydrogen peroxide (R04221, EC 1.4.3.3). Catalysed by D-amino-acid oxidase: 116165934, 116172507, 116180529, 116180964, 116181229, 116181273.
- D-Ornithine => 5-Amino-2-oxopentanoic acid. D-Ornithine + H2O + Oxygen <=> 5-Amino-2-oxopentanoic acid + Ammonia + Hydrogen peroxide (R02457, EC 1.4.3.3). Catalysed by D-amino-acid oxidase: 116165934, 116172507, 116180529, 116180964, 116181229, 116181273.
- D-Arginine => 5-Guanidino-2-oxopentanoate. D-Arginine + H2O + Oxygen <=> 5-Guanidino-2-oxopentanoate + Ammonia + Hydrogen peroxide (R02923, EC 1.4.3.3). Catalysed by D-amino-acid oxidase: 116165934, 116172507, 116180529, 116180964, 116181229, 116181273.
- D-Aspartate => Oxaloacetate. D-Aspartate + H2O + Oxygen <=> Oxaloacetate + Ammonia + Hydrogen peroxide (R00359, EC 1.4.3.1). Catalysed by D-aspartate oxidase: Daao1 (116174813).
- D-Glutamine => D-Glutamate. D-Glutamine + H2O <=> D-Glutamate + Ammonia (R01579, EC 3.5.1.2). Catalysed by glutaminase: 116166629.
- D-Proline => 1-Pyrroline-2-carboxylate. D-Proline + Oxygen <=> 1-Pyrroline-2-carboxylate + Hydrogen peroxide (R02894, EC 1.4.3.3). Catalysed by D-amino-acid oxidase: 116165934, 116172507, 116180529, 116180964, 116181229, 116181273.

Name of this pathway: D-Amino acid metabolism - Photinus pyralis (common eastern firefly)
KEGG pathway ppyr00470
Class: Metabolism > Metabolism of other amino acids
